Organism: Acer truncatum
Source: MapMan bin assignment (PLAZA 5.0)

Exporter (1):
Atru.chr7.1095

Apyrase (2):
Atru.chr11.1781, Atru.chr3.2918

Adenosine proton symporter (4):
Atru.chr10.2029, Atru.chr10.2030, Atru.chr10.2031, Atru.chr6.3089

Nucleoside hydrolase (3):
Atru.chr10.1713, Atru.chr2.531, Atru.chr4.2716

Adenine uptake transporter (5):
Atru.chr1.138, Atru.chr12.154, Atru.chr12.155, Atru.chr8.2377, Atru.chr9.1004

MapMan bin: Nucleotide metabolism > purines > extracellular ATP
Identifier: 6.1.6
Parent bin: Nucleotide metabolism > purines
Child terms with annotated genes: Nucleotide metabolism > purines > extracellular ATP > ATP exporter (ANT1) (1); Nucleotide metabolism > purines > extracellular ATP > apyrase (APY) (2); Nucleotide metabolism > purines > extracellular ATP > adenosine proton symporter (ENT3) (4); Nucleotide metabolism > purines > extracellular ATP > nucleoside hydrolase (NSH3) (3); Nucleotide metabolism > purines > extracellular ATP > adenine uptake transporter (AZG) (5)
